Pentose phosphate pathway in Martelella endophytica

Class: Carbohydrate degradation. Proteins placed by automatic annotation (unreviewed entries).

Sub-pathway: D-ribose 5-phosphate from D-ribulose 5-phosphate (non-oxidative stage)
Step 1 of 1: ribose-5-phosphate isomerase (EC 5.3.1.6). Genes: rpiA (TM49_17740, A0A0D5LSM7)
  aldehydo-D-ribose 5-phosphate = D-ribulose 5-phosphate [RHEA:14657]

Sub-pathway: D-glyceraldehyde 3-phosphate and beta-D-fructose 6-phosphate from D-ribose 5-phosphate and D-xylulose 5-phosphate (non-oxidative stage)
Step 2 of 3: transaldolase (EC 2.2.1.2). Genes: tal (TM49_05095, A0A0D5LPF3)
  D-sedoheptulose 7-phosphate + D-glyceraldehyde 3-phosphate = D-erythrose 4-phosphate + beta-D-fructose 6-phosphate [RHEA:17053]

Sub-pathway: D-ribulose 5-phosphate from D-glucose 6-phosphate (oxidative stage)
Step 1 of 3: glucose-6-phosphate dehydrogenase (NADP(+)) (EC 1.1.1.49); glucose-6-phosphate dehydrogenase [NAD(P)(+)] (EC 1.1.1.363). Genes: zwf (TM49_00200, A0A0D5LVL1)
  D-glucose 6-phosphate + NADP(+) = 6-phospho-D-glucono-1,5-lactone + NADPH + H(+) [RHEA:15841]
Step 2 of 3: 6-phosphogluconolactonase (EC 3.1.1.31). Genes: pgl (TM49_00205, A0A0D5LMC9)
  6-phospho-D-glucono-1,5-lactone + H2O = 6-phospho-D-gluconate + H(+) [RHEA:12556]
Step 3 of 3: phosphogluconate dehydrogenase (NADP(+)-dependent, decarboxylating) (EC 1.1.1.44). Genes: TM49_13320 (A0A0D5LRQ1)
  6-phospho-D-gluconate + NADP(+) = D-ribulose 5-phosphate + CO2 + NADPH [RHEA:10116]
